A KEGG organism pathway
Organism: Babesia duncani (Eukaryotes > Protists > Alveolates > Apicomplexans)
Projected from a reference pathway through KEGG orthologs, so not all of it need apply to this organism.
Only part of this genome's gene assignments is listed here.

## Reactions
  D-Fructose 1,6-bisphosphate <=> D-Glyceraldehyde 3-phosphate. D-Fructose 1,6-bisphosphate <=> Glycerone phosphate + D-Glyceraldehyde 3-phosphate (R01068, EC 4.1.2.13). Catalysed by fructose-bisphosphate aldolase, class I: BdWA1_000083 (94334381).

This pathway is Pentose phosphate pathway - Babesia duncani.
KEGG pathway bdw00030
Class: Metabolism > Carbohydrate metabolism

The pentose phosphate pathway is a process of glucose turnover that produces NADPH as reducing equivalents and pentoses as essential parts of nucleotides. There are two different phases in the pathway. One is irreversible oxidative phase in which glucose-6P is converted to ribulose-5P by oxidative decarboxylation, and NADPH is generated. The other is reversible non-oxidative phase in which phosphorylated sugars are interconverted to generate xylulose-5P, ribulose-5P, and ribose-5P. Phosphoribosyl pyrophosphate (PRPP) formed from ribose-5P is an activated compound used in the biosynthesis of histidine and purine/pyrimidine nucleotides. This pathway map also shows the Entner-Doudoroff pathway where 6-P-gluconate is dehydrated and then cleaved into pyruvate and glyceraldehyde-3P.
